Pathway: Valine, leucine and isoleucine degradation - Acetobacterium wieringae
KEGG pathway awi00280
Organism: Acetobacterium wieringae (Prokaryotes > Bacteria > Clostridia > Acetobacterium)
Derived from the reference map by orthology, which does not show that the pathway is active here.
Only part of this genome's gene assignments is listed here.
Class: Metabolism > Amino acid metabolism

Reactions:
L-Leucine <=> 4-Methyl-2-oxopentanoate. L-Leucine + 2-Oxoglutarate <=> 4-Methyl-2-oxopentanoate + L-Glutamate (R01090, EC 2.6.1.42). Catalysed by branched-chain amino acid aminotransferase: CHL1_001631, CHL1_003085.
Enzyme N6-(dihydrolipoyl)lysine => Enzyme N6-(lipoyl)lysine. Enzyme N6-(dihydrolipoyl)lysine + NAD+ <=> Enzyme N6-(lipoyl)lysine + NADH + H+ (R07618, EC 1.8.1.4). Catalysed by dihydrolipoyl dehydrogenase: lpdA (CHL1_000133), lpdA (CHL1_000753), lpdA (CHL1_001694), lpdA (CHL1_002595), lpdA (CHL1_003361).
L-Valine <=> 3-Methyl-2-oxobutanoic acid. L-Valine + 2-Oxoglutarate <=> 3-Methyl-2-oxobutanoic acid + L-Glutamate (R01214, EC 2.6.1.42). Catalysed by branched-chain amino acid aminotransferase: CHL1_001631, CHL1_003085.
L-Isoleucine <=> (S)-3-Methyl-2-oxopentanoic acid. L-Isoleucine + 2-Oxoglutarate <=> (S)-3-Methyl-2-oxopentanoic acid + L-Glutamate (R02199, EC 2.6.1.42). Catalysed by branched-chain amino acid aminotransferase: CHL1_001631, CHL1_003085.
L-3-Aminoisobutanoate <=> (S)-Methylmalonate semialdehyde. L-3-Aminoisobutanoate + 2-Oxoglutarate <=> (S)-Methylmalonate semialdehyde + L-Glutamate (R04188, EC 2.6.1.22). Catalysed by 4-aminobutyrate aminotransferase / (S)-3-amino-2-methylpropionate transaminase / 5-aminovalerate transaminase: CHL1_001592.
